Organism: Spirosoma radiotolerans. Proteins placed by automatic annotation (unreviewed entries).

Sub-pathway: (R)-pantoate from 3-methyl-2-oxobutanoate
Step 1 of 2: 3-methyl-2-oxobutanoate hydroxymethyltransferase (EC 2.1.2.11). Genes: panB (SD10_23840, A0A0E3ZZC7)
  (6R)-5,10-methylene-5,6,7,8-tetrahydrofolate + 3-methyl-2-oxobutanoate + H2O = 2-dehydropantoate + (6S)-5,6,7,8-tetrahydrofolate [RHEA:11824]
Step 2 of 2: 2-dehydropantoate 2-reductase (EC 1.1.1.169). Genes: SD10_14625 (A0A0E3V7J9)
  (R)-pantoate + NADP(+) = 2-dehydropantoate + NADPH + H(+) [RHEA:16233]

Sub-pathway: beta-alanine from L-aspartate
Step 1 of 1: aspartate 1-decarboxylase (EC 4.1.1.11). Genes: panD (SD10_19380, A0A0E4A100)
  L-aspartate + H(+) = beta-alanine + CO2 [RHEA:19497]

Sub-pathway: (R)-pantothenate from (R)-pantoate and beta-alanine
Step 1 of 1: pantoate--beta-alanine ligase (AMP-forming) (EC 6.3.2.1). Genes: panC (SD10_24060, A0A0E3V9W0)
  (R)-pantoate + beta-alanine + ATP = (R)-pantothenate + AMP + diphosphate + H(+) [RHEA:10912]

Pathway: (R)-pantothenate biosynthesis (cofactor biosynthesis) in Spirosoma radiotolerans.
